Pathway: Bacterial secretion system - Bacillus subtilis subsp. subtilis 168
KEGG pathway bsu03070
Organism: Bacillus subtilis subsp. subtilis 168 (Prokaryotes > Bacteria > Bacilli > Bacillus)
Class: Environmental Information Processing > Membrane transport

Gram-negative bacteria secrete a wide range of proteins whose functions include biogenesis of organelles, such as pilli and flagella, nutrient acquisition, virulence, and efflux of drugs and other toxins. Six distinct secretion systems have been shown to mediate protein export through the inner and outer membranes of Gram-negative bacteria. These pathways are highly conserved throughout the Gram-negative bacterial species. In Gram-positive bacteria, secreted proteins are commonly translocated across the single membrane by the Sec pathway or the two-arginine (Tat) pathway.

[Genes]
- secDF (BSU27650): protein translocase subunit SecDF [K12257]
- secE (BSU01000): preprotein translocase subunit SecE [K03073]
- secG (BSU33630): protein-export membrane protein SecG [K03075]
- secY (BSU01360): protein translocase subunit SecY [K03076]
- yajC (BSU27700): preprotein translocase subunit YajC [K03210]
- yqjG (BSU23890): membrane protein insertase MisCB [K03217]
- spoIIIJ (BSU41040): membrane protein insertase MisCA [K03217]
- secA (BSU35300): protein translocase subunit SecA [K03070; EC 7.4.2.8]
- ftsY (BSU15950): signal recognition particle receptor FtsY [K03110]
- ffh (BSU15980): signal recognition particle protein [K03106; EC 3.6.5.4]
- tatAD (BSU02630): Sec-independent protein translocase protein TatAd [K03116]
- tatAY (BSU05980): Sec-independent protein translocase protein TatAy [K03116]
- tatAC (BSU17710): Sec-independent protein translocase protein TatAc [K03116]
- tatCD (BSU02640): Sec-independent protein translocase protein TatCd [K03118]
- tatCY (BSU05990): Sec-independent protein translocase protein TatCy [K03118]

[Compounds on the reference map, across all species]
ATP

[References]
- Kim JF. Revisiting the chlamydial type III protein secretion system: clues to the origin of type III protein secretion. Trends Genet 17:65-9 (2001) doi:10.1016/S0168-9525(00)02175-2
- Plano GV et al. Type III export: new uses for an old pathway. Mol Microbiol 40:284-93 (2001) doi:10.1046/j.1365-2958.2001.02354.x
- Gauthier A and Finlay BB. Bacterial pathogenesis: the answer to virulence is in the pore. Curr Biol 11:R264-7 (2001) doi:10.1016/S0960-9822(01)00134-8
- Burns DL. Biochemistry of type IV secretion. Curr Opin Microbiol 2:25-9 (1999) doi:10.1016/S1369-5274(99)80004-6
- Christie PJ and Vogel JP. Bacterial type IV secretion: conjugation systems adapted to deliver effector molecules to host cells. Trends Microbiol 8:354-60 (2000) doi:10.1016/S0966-842X(00)01792-3
- Christie PJ. Type IV secretion: intercellular transfer of macromolecules by systems ancestrally related to conjugation machines. Mol Microbiol 40:294-305 (2001) doi:10.1046/j.1365-2958.2001.02302.x
- Nunn D. Bacterial type II protein export and pilus biogenesis: more than just homologies? Trends Cell Biol 9:402-8 (1999) doi:10.1016/S0962-8924(99)01634-7
- Sandkvist M. Biology of type II secretion. Mol Microbiol 40:271-83 (2001) doi:10.1046/j.1365-2958.2001.02403.x
- Sandkvist M. Type II secretion and pathogenesis. Infect Immun 69:3523-35 (2001) doi:10.1128/IAI.69.6.3523-3535.2001
- Delepelaire P. Type I secretion in gram-negative bacteria. Biochim Biophys Acta 1694:149-61 (2004) doi:10.1016/j.bbamcr.2004.05.001
- Hazes B and Frost L. Towards a systems biology approach to study type II/IV secretion systems. Biochim Biophys Acta 1778:1839-50 (2008) doi:10.1016/j.bbamem.2008.03.011
- Johnson TL et al. Type II secretion: from structure to function. FEMS Microbiol Lett 255:175-86 (2006) doi:10.1111/j.1574-6968.2006.00102.x
- Filloux A. The underlying mechanisms of type II protein secretion. Biochim Biophys Acta 1694:163-79 (2004) doi:10.1016/j.bbamcr.2004.05.003
- Spreter T et al. A conserved structural motif mediates formation of the periplasmic rings in the type III secretion system. Nat Struct Mol Biol 16:468-76 (2009) doi:10.1038/nsmb.1603
- Ghosh P. Process of protein transport by the type III secretion system. Microbiol Mol Biol Rev 68:771-95 (2004) doi:10.1128/MMBR.68.4.771-795.2004
- Cornelis GR. The Yersinia Ysc-Yop 'type III' weaponry. Nat Rev Mol Cell Biol 3:742-52 (2002) doi:10.1038/nrm932
- Baron C. VirB8: a conserved type IV secretion system assembly factor and drug target. Biochem Cell Biol 84:890-9 (2006) doi:10.1139/o06-148
- Kwok T et al. Helicobacter exploits integrin for type IV secretion and kinase activation. Nature 449:862-6 (2007) doi:10.1038/nature06187
- Christie PJ and Cascales E. Structural and dynamic properties of bacterial type IV secretion systems (review). Mol Membr Biol 22:51-61 (2005) doi:10.1080/09687860500063316
- Christie PJ. Type IV secretion: the Agrobacterium VirB/D4 and related conjugation systems. Biochim Biophys Acta 1694:219-34 (2004) doi:10.1016/j.bbamcr.2004.02.013
- Henderson IR et al. Type V protein secretion pathway: the autotransporter story. Microbiol Mol Biol Rev 68:692-744 (2004) doi:10.1128/MMBR.68.4.692-744.2004
- Henderson IR et al. The great escape: structure and function of the autotransporter proteins. Trends Microbiol 6:370-8 (1998) PMID:9778731
- Filloux A et al. The bacterial type VI secretion machine: yet another player for protein transport across membranes. Microbiology 154:1570-83 (2008) doi:10.1099/mic.0.2008/016840-0
- Leiman PG et al. Type VI secretion apparatus and phage tail-associated protein complexes share a common evolutionary origin. Proc Natl Acad Sci U S A 106:4154-9 (2009) doi:10.1073/pnas.0813360106
- Kulasekara HD and Miller SI. Threonine phosphorylation times bacterial secretion. Nat Cell Biol 9:734-6 (2007) doi:10.1038/ncb0707-734
- Driessen AJ and Nouwen N. Protein translocation across the bacterial cytoplasmic membrane. Annu Rev Biochem 77:643-67 (2008) doi:10.1146/annurev.biochem.77.061606.160747
- Pool MR. Getting to the membrane: how is co-translational protein targeting to the endoplasmic reticulum regulated? Biochem Soc Trans 31:1232-7 (2003) doi:10.1042/bst0311232
- Desvaux M et al. Secretion and subcellular localizations of bacterial proteins: a semantic awareness issue. Trends Microbiol 17:139-45 (2009) doi:10.1016/j.tim.2009.01.004
- Nakatogawa H et al. Control of SecA and SecM translation by protein secretion. Curr Opin Microbiol 7:145-50 (2004) doi:10.1016/j.mib.2004.01.001
